2-deoxy-D-ribose 1-phosphate degradation in Parafrankia irregularis

Class: Carbohydrate degradation. Proteins placed by automatic annotation (unreviewed entries).

Sub-pathway: D-glyceraldehyde 3-phosphate and acetaldehyde from 2-deoxy-alpha-D-ribose 1-phosphate
Step 2 of 2: deoxyribose-phosphate aldolase (EC 4.1.2.4). Genes: deoC (Ga0074812_102461, A0A0S4QG85)
  2-deoxy-D-ribose 5-phosphate = D-glyceraldehyde 3-phosphate + acetaldehyde [RHEA:12821]
